Organism: Desulfosporosinus orientis DSM 765. Proteins placed by automatic annotation (unreviewed entries).

Member: tRNA-guanosine(34) preQ1 transglycosylase (EC 2.4.2.29). Genes: tgt (Desor_0926, G7W5F5)
  7-aminomethyl-7-carbaguanine + guanosine(34) in tRNA = 7-aminomethyl-7-carbaguanosine(34) in tRNA + guanine [RHEA:24104]
Member: S-adenosylmethionine:tRNA ribosyltransferase-isomerase (EC 2.4.99.17). Genes: queA (Desor_0925, G7WCR3)
  7-aminomethyl-7-carbaguanosine(34) in tRNA + S-adenosyl-L-methionine = epoxyqueuosine(34) in tRNA + adenine + L-methionine + 2 H(+) [RHEA:32155]

Pathway: tRNA-queuosine biosynthesis (trna modification) in Desulfosporosinus orientis DSM 765.
